Pathway: Cyanoamino acid metabolism - Mycobacterium spongiae
KEGG pathway mspg00460
Organism: Mycobacterium spongiae (Prokaryotes > Bacteria > Actinomycetota > Mycobacterium)
Genes are placed on KEGG's reference pathway by orthology. The organism may not use every step.
Class: Metabolism > Metabolism of other amino acids

[Reactions]
* alpha-Aminopropiononitrile => Alanine. alpha-Aminopropiononitrile + 2 H2O <=> Alanine + Ammonia (R03542, EC 3.5.5.1). Catalysed by nitrilase: F6B93_12225.
* gamma-Amino-gamma-cyanobutanoate => Glutamate. gamma-Amino-gamma-cyanobutanoate + 2 H2O <=> Glutamate + Ammonia (R01887, EC 3.5.5.1). Catalysed by nitrilase: F6B93_12225.
* L-Asparagine => L-Aspartate. L-Asparagine + H2O <=> L-Aspartate + Ammonia (R00485, EC 3.5.1.1). Catalysed by L-asparaginase: F6B93_09785.
* 3-Cyano-L-alanine => gamma-Glutamyl-beta-cyanoalanine. 3-Cyano-L-alanine + L-Glutamate <=> gamma-Glutamyl-beta-cyanoalanine + H2O (R03970, EC 2.3.2.2). Catalysed by gamma-glutamyltranspeptidase / glutathione hydrolase: F6B93_19875.
* 3-Aminopropiononitrile => gamma-Glutamyl-beta-aminopropiononitrile. 3-Aminopropiononitrile + L-Glutamate <=> gamma-Glutamyl-beta-aminopropiononitrile + H2O (R03971, EC 2.3.2.2). Catalysed by gamma-glutamyltranspeptidase / glutathione hydrolase: F6B93_19875.
* Glycine <=> L-Serine. 5,10-Methylenetetrahydrofolate + Glycine + H2O <=> Tetrahydrofolate + L-Serine (R00945, EC 2.1.2.1). Catalysed by glycine hydroxymethyltransferase: F6B93_00920, F6B93_17490.
